# Protein homeostasis > ubiquitin-proteasome system > ubiquitin-fold protein conjugation > SUMO conjugation (sumoylation) > SUMO activating E1 heterodimer

Organism: Utricularia gibba
Source: MapMan bin assignment (PLAZA 5.0)

Protein homeostasis > ubiquitin-proteasome system > ubiquitin-fold protein conjugation > SUMO conjugation (sumoylation) > SUMO activating E1 heterodimer > small component SAE1 (1):
- unitig_22.g6250

Protein homeostasis > ubiquitin-proteasome system > ubiquitin-fold protein conjugation > SUMO conjugation (sumoylation) > SUMO activating E1 heterodimer > large component SAE2 (3):
unitig_0.g57 unitig_0.g58 unitig_21.g20793

Identifier: 19.2.2.2.2
Parent bin: Protein homeostasis > ubiquitin-proteasome system > ubiquitin-fold protein conjugation > SUMO conjugation (sumoylation)
Child terms with annotated genes: Protein homeostasis > ubiquitin-proteasome system > ubiquitin-fold protein conjugation > SUMO conjugation (sumoylation) > SUMO activating E1 heterodimer > small component SAE1 (1); Protein homeostasis > ubiquitin-proteasome system > ubiquitin-fold protein conjugation > SUMO conjugation (sumoylation) > SUMO activating E1 heterodimer > large component SAE2 (3)
